L-isoleucine biosynthesis in Loktanella salsilacus

Class: Amino-acid biosynthesis. Proteins placed by automatic annotation (unreviewed entries).

Sub-pathway: 2-oxobutanoate from pyruvate
Step 1 of 3: (R)-citramalate synthase (EC 2.3.3.21). Genes: SAMN04488004_10255 (A0A1I4CE21)
  pyruvate + acetyl-CoA + H2O = (3R)-citramalate + CoA + H(+) [RHEA:19045]

Sub-pathway: L-isoleucine from 2-oxobutanoate
Step 1 of 4: acetolactate synthase (EC 2.2.1.6). Genes: SAMN04488004_106162 (A0A1I4EBC7), SAMN04488004_106161 (A0A1I4EBF3)
  2 pyruvate + H(+) = (2S)-2-acetolactate + CO2 [RHEA:25249]
Step 2 of 4: ketol-acid reductoisomerase (NADP(+)) (EC 1.1.1.86); ketol-acid reductoisomerase [NAD(P)(+)] (EC 1.1.1.383). Genes: ilvC (SAMN04488004_110123, A0A1I4FVU6)
  (2R)-2,3-dihydroxy-3-methylbutanoate + NADP(+) = (2S)-2-acetolactate + NADPH + H(+) [RHEA:22068]
  (2R,3R)-2,3-dihydroxy-3-methylpentanoate + NADP(+) = (S)-2-ethyl-2-hydroxy-3-oxobutanoate + NADPH + H(+) [RHEA:13493]
Step 3 of 4: dihydroxy-acid dehydratase (EC 4.2.1.9). Genes: ilvD (SAMN04488004_105166, A0A1I4DXD9)
  (2R,3R)-2,3-dihydroxy-3-methylpentanoate = (S)-3-methyl-2-oxopentanoate + H2O [RHEA:27694]
  (2R)-2,3-dihydroxy-3-methylbutanoate = 3-methyl-2-oxobutanoate + H2O [RHEA:24809]
Step 4 of 4: branched-chain-amino-acid transaminase (EC 2.6.1.42). Genes: ilvE (SAMN04488004_108192, A0A1I4FA63)
  L-isoleucine + 2-oxoglutarate = (S)-3-methyl-2-oxopentanoate + L-glutamate [RHEA:24801]
  L-valine + 2-oxoglutarate = 3-methyl-2-oxobutanoate + L-glutamate [RHEA:24813]
  L-leucine + 2-oxoglutarate = 4-methyl-2-oxopentanoate + L-glutamate [RHEA:18321]
